Organism: Cellulosilyticum lentocellum DSM 5427, genome GCF_000178835.2 (Clostridia); 11 of 11 orthologous groups of one pathway present.

- MurA, UDP-N-acetylglucosamine enolpyruvyl transferase (COG0766; EC 2.5.1.7): CLOLE_RS11725 (WP_013657331.1, 415 aa), CLOLE_RS18905 (WP_013658725.1, 416 aa)
- MurB, UDP-N-acetylmuramate dehydrogenase (COG0812; 1.3.1.98): CLOLE_RS14590 (WP_013657903.1, 303 aa)
- MurC, UDP-N-acetylmuramate-alanine ligase (COG0773; EC 6.3.2.8): CLOLE_RS05650 (WP_013656124.1, 460 aa)
- MurD, UDP-N-acetylmuramoylalanine-D-glutamate ligase (COG0771; EC 6.3.2.9): CLOLE_RS11735 (WP_242825798.1, 454 aa)
- MurE, UDP-N-acetylmuramyl tripeptide synthase (COG0769; EC 6.3.2.13): CLOLE_RS08025 (WP_013656596.1, 487 aa), CLOLE_RS11750 (WP_013657336.1, 483 aa)
- MurF, UDP-N-acetylmuramyl pentapeptide synthase (COG0770; EC 6.3.2.10): CLOLE_RS11745 (WP_013657335.1, 456 aa)
- Rfe, UDP-N-acetylmuramyl pentapeptide phosphotransferase/UDP-N-acetylglucosamine-1-phosphate transferase (COG0472; EC 2.7.8.13): CLOLE_RS11740 (WP_013657334.1, 317 aa), CLOLE_RS18480 (WP_013658644.1, 352 aa)
- MurG, UDP-N-acetylglucosamine:LPS N-acetylglucosamine transferase (COG0707; EC 2.4.1.227): CLOLE_RS05380 (WP_013656080.1, 352 aa)
- MurI, Glutamate racemase (COG0796; EC 5.1.1.3): CLOLE_RS08545 (WP_013656699.1, 253 aa)
- DdlA, D-alanine-D-alanine ligase (COG1181; EC 6.3.2.4): CLOLE_RS05155 (WP_013656034.1, 775 aa), CLOLE_RS06030 (WP_013656189.1, 298 aa), CLOLE_RS07730 (WP_013656535.1, 350 aa), CLOLE_RS19195 (WP_013658783.1, 350 aa)
- Alr, Alanine racemase (COG0787; EC 5.1.1.1): CLOLE_RS07745 (WP_013656538.1, 379 aa), CLOLE_RS15095 (WP_013657994.1, 377 aa)

Pathway or system: Mureine biosynthesis.
